AGORA2 Bacteroides pyogenes DSM20611: Fatty acid oxidation
Organism: Bacteroides pyogenes DSM20611
6 reactions and 5 genes.

- Acetyl-CoA + ATP + Bicarbonate => ADP + H+ + Malonyl-CoA + phosphate in the cytosol. Acetyl Coenzyme A Carboxylase (EC 6.4.1.2), encoded by g.207059.CDS.3059.
- acyl carrier protein + Malonyl-CoA <=> CoA + Malonyl-[acyl-carrier protein] in the cytosol. Malonyl Coenzyme A-Acp Transacylase (EC 2.3.1.85), encoded by g.207059.CDS.1859.
- acyl carrier protein + Acetyl-CoA <=> Acetyl-ACP + CoA in the cytosol. Acetyl Coenzyme A Acp Transacylase (EC 2.3.1.38), encoded by g.207059.CDS.686 and g.207059.CDS.797.
- H2O + Palmitoyl-CoA (n-C16:0CoA) => CoA + H+ + Hexadecanoate (n-C16:0) in the cytosol. fatty-acid-CoA thioesterase (hexadecanoate) (EC 3.1.2.2, 3.1.2.22), encoded by g.207059.CDS.2214.
- H2O + Stearoyl-CoA (n-C18:0CoA) => CoA + H+ + octadecanoate (n-C18:0) in the cytosol. fatty-acid-CoA thioesterase (octadecanoate) (EC 3.1.2.2), encoded by g.207059.CDS.2214.
- H2O + Octadecenoyl-CoA (n-C18:1CoA) => CoA + H+ + octadecenoate (n-C18:1) in the cytosol. fatty-acid-CoA thioesterase (octadecenoate), encoded by g.207059.CDS.2214.